Organism: Manihot esculenta. PlantSEED functional roles with their genes and reactions; genes were assigned by protein similarity to curated Arabidopsis enzymes.

Succinate dehydrogenase (ubiquinone) flavoprotein subunit SDH1/SDHA (EC 1.3.5.1)
  genes: cassava4.1_003519m, cassava4.1_003478m
  Succinate + Ubiquinone-8 => Fumarate + Ubiquinol-8
Succinate dehydrogenase (ubiquinone) iron-sulfur subunit SDH2/SDHB (EC 1.3.5.1)
  genes: cassava4.1_013362m, cassava4.1_013361m, cassava4.1_021007m
  Succinate + Ubiquinone-8 => Fumarate + Ubiquinol-8
Succinate dehydrogenase (ubiquinone) plant-specific subunit SDH5
  genes: cassava4.1_015116m, cassava4.1_030114m
  Succinate + Ubiquinone-8 => Fumarate + Ubiquinol-8
Succinate dehydrogenase (ubiquinone) plant-specific subunit SDH6
  genes: cassava4.1_018529m
  Succinate + Ubiquinone-8 => Fumarate + Ubiquinol-8
Succinate dehydrogenase (ubiquinone) plant-specific subunit SDH7
  genes: cassava4.1_020000m, cassava4.1_020022m
  Succinate + Ubiquinone-8 => Fumarate + Ubiquinol-8
Succinate dehydrogenase (ubiquinone) plant-specific subunit SDH8
  genes: cassava4.1_020222m
  Succinate + Ubiquinone-8 => Fumarate + Ubiquinol-8

PlantSEED subsystem: Respiratory complex II (succinate dehydrogenase).
Class: Energy
MetaCyc pathways covered: aerobic respiration I (cytochrome c); aerobic respiration III (alternative oxidase pathway)